Pathway: Teichoic acid biosynthesis - Fervidobacterium islandicum
KEGG pathway fia00552
Organism: Fervidobacterium islandicum (Prokaryotes > Bacteria > Thermotogota > Fervidobacterium)
Genes are placed on KEGG's reference pathway by orthology. The organism may not use every step.
Class: Metabolism > Glycan biosynthesis and metabolism

[Reactions]
- di-trans,poly-cis-Undecaprenyl diphosphate => di-trans,poly-cis-Undecaprenyl phosphate. di-trans,poly-cis-Undecaprenyl diphosphate + H2O <=> di-trans,poly-cis-Undecaprenyl phosphate + Orthophosphate (R05627, EC 3.6.1.27). Catalysed by undecaprenyl-diphosphatase: NA23_02590.
- UDP-N-acetyl-D-glucosamine + di-trans,poly-cis-Undecaprenyl phosphate => N-Acetyl-alpha-D-glucosaminyl-diphospho-ditrans,octacis-undecaprenol. UDP-N-acetyl-D-glucosamine + di-trans,poly-cis-Undecaprenyl phosphate <=> N-Acetyl-alpha-D-glucosaminyl-diphospho-ditrans,octacis-undecaprenol + UMP (R12859, EC 2.7.8.33). Catalysed by UDP-GlcNAc:undecaprenyl-phosphate/decaprenyl-phosphate GlcNAc-1-phosphate transferase: NA23_01520.
- N-Acetyl-alpha-D-glucosaminyl-diphospho-ditrans,octacis-undecaprenol + UDP-N-acetyl-D-mannosamine => N-Acetyl-beta-D-mannosaminyl-(1->4)-N-acetyl-alpha-D-glucosaminyl-diphospho-ditrans,octacis-undecaprenol. UDP-N-acetyl-D-mannosamine + N-Acetyl-alpha-D-glucosaminyl-diphospho-ditrans,octacis-undecaprenol <=> N-Acetyl-beta-D-mannosaminyl-(1->4)-N-acetyl-alpha-D-glucosaminyl-diphospho-ditrans,octacis-undecaprenol + UDP (R06129, EC 2.4.1.187). Catalysed by N-acetylglucosaminyldiphosphoundecaprenol N-acetyl-beta-D-mannosaminyltransferase: NA23_10375.
- CDP-glycerol + 4-O-[(2R)-1-Glycerophospho]-N-acetyl-beta-D-mannosaminyl-(1->4)-N-acetyl-alpha-D-glucosaminyl-diphospho-ditrans,octacis-undecaprenol => PolyGroP-WTA. n CDP-glycerol + 4-O-[(2R)-1-Glycerophospho]-N-acetyl-beta-D-mannosaminyl-(1->4)-N-acetyl-alpha-D-glucosaminyl-diphospho-ditrans,octacis-undecaprenol <=> n CMP + PolyGroP-WTA (R12861, EC 2.7.8.12). Catalysed by CDP-glycerol glycerophosphotransferase: NA23_00550.

[Other genes on the map]
- NA23_00835: LCP family protein [K01005; EC 2.7.8.-]
- NA23_10355: LCP family protein [K01005; EC 2.7.8.-]
